Cell wall organisation > cell wall proteins > expansin activities
Triticum turgidum, MapMan bin assignment (PLAZA 5.0)

Identifier: 21.4.2
Parent bin: Cell wall organisation > cell wall proteins
Child terms with annotated genes: Cell wall organisation > cell wall proteins > expansin activities > alpha-class expansin (48); Cell wall organisation > cell wall proteins > expansin activities > alpha-like-class expansin (4)

Cell wall organisation > cell wall proteins > expansin activities > alpha-class expansin (48):
TRITD1Av1G130410, TRITD1Av1G182330, TRITD1Av1G208250, TRITD1Bv1G125590, TRITD1Bv1G125630, TRITD1Bv1G169620, TRITD2Av1G232260, TRITD2Bv1G194430, TRITD3Av1G005660, TRITD3Av1G005680, TRITD3Av1G069200, TRITD3Av1G073650, TRITD3Av1G092690, TRITD3Av1G200460, TRITD3Av1G212210, TRITD3Bv1G008060, TRITD3Bv1G074930, TRITD3Bv1G083110, TRITD3Bv1G083130, TRITD3Bv1G093720, TRITD3Bv1G179970, TRITD3Bv1G194780, TRITD4Av1G010740, TRITD4Av1G011370, TRITD4Av1G011420,
TRITD4Av1G021430, TRITD4Av1G021500, TRITD4Av1G214190, TRITD4Av1G217120, TRITD4Av1G257870, TRITD4Bv1G148470, TRITD4Bv1G148480, TRITD4Bv1G148520, TRITD4Bv1G161710, TRITD4Bv1G161730, TRITD4Bv1G161750, TRITD4Bv1G161770, TRITD4Bv1G162510, TRITD4Bv1G162530, TRITD4Bv1G162540, TRITD5Bv1G218140, TRITD5Bv1G233210, TRITD5Bv1G243000, TRITD6Bv1G179630, TRITD7Av1G166930, TRITD7Av1G215090, TRITD7Bv1G110640, TRITD7Bv1G164620

Cell wall organisation > cell wall proteins > expansin activities > alpha-like-class expansin (4):
TRITD1Bv1G127340 TRITD4Bv1G185720 TRITD4Bv1G185860 TRITD5Av1G240040
